One subsystem of EMBL GEMs Marinomonas posidonica IVIA Po 181, a genome-scale metabolic model of Marinomonas posidonica IVIA Po 181: 33 reactions and 33 genes.
The model file names no subsystems; reactions are grouped by the subsystem or pathway that their identifiers have in BiGG, VMH, KEGG or MetaCyc, so a group may be only a fragment of its pathway.

reaction | equation | compartment | EC | gene rule | PMID
Acetylornithine deacetylase | N2-Acetyl-L-ornithine + H2O => Acetate + Ornithine | cytosol | 3.5.1.16 | WP_013797024.1 or WP_013797242.1 | -
Ornithine carbamoyltransferase | Carbamoyl phosphate + Ornithine <=> L-Citrulline + H+ + Phosphate | cytosol | 2.1.3.3 | WP_013795394.1 | -
Argininosuccinate synthase | L-Aspartate + ATP + L-Citrulline => AMP + N(omega)-(L-Arginino)succinate + H+ + Diphosphate | cytosol | 6.3.4.5 | WP_013796758.1 | -
Argininosuccinate lyase | N(omega)-(L-Arginino)succinate <=> L-Arginine + Fumarate | cytosol | 4.3.2.1 | WP_013795247.1 | -
L Arginine pyruvate transaminase | L-Arginine + Pyruvate <=> L-Alanine + 2-Oxoarginine | cytosol | 2.6.1.84 | - | -
Oxoarginine decarboxylase | H+ + 2-Oxoarginine => CO2 + 4-Guanidinobutanal | cytosol | 4.1.1.75 | - | -
4 Guanidinobutanoate | H2O + NAD+ + 4-Guanidinobutanal => 2 H+ + NADH + 4 Guanidinobutanoate | cytosol | 1.2.1.54 | WP_013796003.1 | -
4-Guanidinobutanoate amidinohydrolase | H2O + 4 Guanidinobutanoate => 4-Aminobutanoate + Urea | cytosol | 3.5.3.7 | WP_013795818.1 | -
4-aminobutyrate transaminase | 4-Aminobutanoate + 2-Oxoglutarate => L-Glutamate + Succinic semialdehyde | cytosol | 2.6.1.19 | WP_013794583.1 | -
N-acetylglutamate synthase | Acetyl-CoA + L-Glutamate => N-Acetyl-L-glutamate + CoA + H+ | cytosol | 2.3.1.1 | WP_013795982.1 or WP_013797243.1 | -
Acetylglutamate kinase | N-Acetyl-L-glutamate + ATP => N-Acetyl-L-glutamyl 5-phosphate + ADP | cytosol | 2.7.2.8 | WP_013797534.1 | -
N-acetyl-g-glutamyl-phosphate reductase | N-Acetyl-L-glutamate 5-semialdehyde + NADP+ + Phosphate <=> N-Acetyl-L-glutamyl 5-phosphate + H+ + NADPH | cytosol | 1.2.1.38 | WP_013797081.1 | -
Acetylornithine transaminase | N2-Acetyl-L-ornithine + 2-Oxoglutarate <=> N-Acetyl-L-glutamate 5-semialdehyde + L-Glutamate | cytosol | 2.6.1.11 | WP_013797236.1 | -
N-acetylornithine deacetylase | N-Acetyl-L-glutamate 5-semialdehyde + H2O => Acetate + L-Glutamate 5-semialdehyde | cytosol | - | WP_013797024.1 or WP_013797242.1 | -
L-glutamate 5-semialdehyde dehydratase (spontaneous) | L-Glutamate 5-semialdehyde => 1-Pyrroline-5-carboxylate + H+ + H2O | cytosol | - | none (spontaneous) | -
1-pyrroline-5-carboxylate dehydrogenase | 1-Pyrroline-5-carboxylate + 2 H2O + NAD+ => L-Glutamate + H+ + NADH | cytosol | 1.5.1.12 | WP_013797985.1 | -
Glutamate 5-kinase | ATP + L-Glutamate => ADP + L-Glutamate 5-phosphate | cytosol | 2.7.2.11 | WP_013797791.1 | -
Glutamate-5-semialdehyde dehydrogenase | L-Glutamate 5-phosphate + H+ + NADPH => L-Glutamate 5-semialdehyde + NADP+ + Phosphate | cytosol | 1.2.1.41 | WP_013795741.1 | -
Pyrroline-5-carboxylate reductase | 1-Pyrroline-5-carboxylate + 2 H+ + NADPH => NADP+ + L-Proline | cytosol | 1.5.1.2 | WP_013797557.1 | -
Proline dehydrogenase | FAD + L-Proline => 1-Pyrroline-5-carboxylate + FADH2 + H+ | cytosol | 1.5.99.8 | WP_013797985.1 | -
Succinate-semialdehyde dehydrogenase (NAD) | H2O + NAD+ + Succinic semialdehyde => 2 H+ + NADH + Succinate | cytosol | 1.2.1.24 | WP_013794584.1 or WP_013796884.1 | -
Succinate-semialdehyde dehydrogenase (NADP) | H2O + NADP+ + Succinic semialdehyde => 2 H+ + NADPH + Succinate | cytosol | 1.2.1.79 | WP_013794584.1 or WP_013796884.1 | -
Arginine succinyltransferase | L-Arginine + Succinyl-CoA => CoA + H+ + N2-Succinyl-L-arginine | cytosol | 2.3.1.109 | WP_013795059.1 or WP_013795060.1 | -
Succinylarginine dihydrolase | 2 H+ + 2 H2O + N2-Succinyl-L-arginine => CO2 + 2 Ammonium + N2-Succinyl-L-ornithine | cytosol | 3.5.3.23 | WP_013795057.1 or WP_013797236.1 | -
Succinylornithine transaminase | 2-Oxoglutarate + N2-Succinyl-L-ornithine => L-Glutamate + N2-Succinyl-L-glutamate 5-semialdehyde | cytosol | 2.6.1.81 | WP_013795057.1 or WP_013797236.1 | -
Succinylglutamic semialdehyde dehydrogenase | H2O + NAD+ + N2-Succinyl-L-glutamate 5-semialdehyde => 2 H+ + NADH + N2-Succinyl-L-glutamate | cytosol | 1.2.1.71 | WP_013795058.1 | -
Succinylglutamate desuccinylase | H2O + N2-Succinyl-L-glutamate => L-Glutamate + Succinate | cytosol | 3.5.1.96 | WP_013797229.1 | -
Ornithine cyclodeaminase | Ornithine => Ammonium + L-Proline | cytosol | 4.3.1.12 | WP_013797592.1 | -
Ornithine Decarboxylase | H+ + Ornithine => CO2 + Putrescine | cytosol | 4.1.1.17 | WP_013796294.1 | -
Putrescine Transaminase | 2-Oxoglutarate + Putrescine => 4-Aminobutanal + L-Glutamate | cytosol | 2.6.1.82 | - | -
Aminobutyraldehyde dehydrogenase | 4-Aminobutanal + H2O + NAD+ => 4-Aminobutanoate + 2 H+ + NADH | cytosol | 1.2.1.3 | WP_013795895.1 or WP_013797936.1 | -
Aminopeptidase (pro-gly) | H2O + L-Prolinylglycine => Glycine + L-Proline | cytosol | - | WP_013794856.1 or WP_013796139.1 or WP_013796335.1 | -
Carbamoyl-phosphate synthase (glutamine-hydrolysing) | 2 ATP + L-Glutamine + H2O + Bicarbonate => 2 ADP + Carbamoyl phosphate + L-Glutamate + 2 H+ + Phosphate | cytosol | 6.3.5.5 | WP_013794841.1 or WP_013794842.1 or (WP_013794841.1 and WP_013794842.1) | -

Genes: WP_013794583.1, WP_013795895.1, WP_013797936.1, WP_013797534.1, WP_013795982.1, WP_013797243.1, WP_013797024.1, WP_013797242.1, WP_013797236.1, WP_013797081.1, WP_013794856.1, WP_013796139.1, WP_013796335.1, WP_013795247.1, WP_013796758.1, WP_013795059.1, WP_013795060.1, WP_013794841.1, WP_013794842.1, WP_013795741.1, WP_013796003.1, WP_013797791.1, WP_013795818.1, WP_013795394.1, WP_013797592.1, WP_013796294.1, WP_013797985.1, WP_013797557.1, WP_013795057.1, WP_013797229.1, WP_013795058.1, WP_013794584.1, WP_013796884.1

Subsystem: Arginine and proline metabolism